Glyoxylate cycle in Tolypocladium paradoxum

Class: Carbohydrate metabolism. Proteins placed by automatic annotation (unreviewed entries).

Sub-pathway: (S)-malate from isocitrate
Step 2 of 2: malate synthase (EC 2.3.3.9). Genes: TPAR_07230 (A0A2S4KQU0)
  glyoxylate + acetyl-CoA + H2O = (S)-malate + CoA + H(+) [RHEA:18181]
